A KEGG organism pathway
Organism: Styela clava (leathery sea squirt) (Eukaryotes > Animals > other Chordates > Tunicates)
Projected from a reference pathway through KEGG orthologs, so not all of it need apply to this organism.

Genes
- 120332310: X-ray repair cross-complementing protein 5-like [K10884]
- 120325708: X-ray repair cross-complementing protein 5-like [K10885]
- 120327778: protein artemis-like isoform X1 [K10887; EC 3.1.-.-]
- 120340358: DNA-dependent protein kinase catalytic subunit-like [K06642; EC 2.7.11.1]
- 120340205: DNA-directed DNA/RNA polymerase mu-like isoform X1 [K03513; EC 2.7.7.7]
- 120345462: DNA ligase 4-like [K10777; EC 6.5.1.1]
- 120326077: DNA repair protein XRCC4-like [K10886]
- 120327922: non-homologous end-joining factor 1-like [K10980]
- 120328024: DNA repair protein RAD50-like [K10866; EC 3.6.-.-]
- 120331208: double-strand break repair protein MRE11-like [K10865]
- 120329436: LOW QUALITY PROTEIN: flap endonuclease 1-like [K04799; EC 3.1.-.-]

The pathway described above: Non-homologous end-joining - Styela clava (leathery sea squirt)
KEGG pathway sclv03450
Class: Genetic Information Processing > Replication and repair
